Organism: Phyllostachys edulis
Source: MapMan bin assignment (PLAZA 5.0)

Genes assigned to this bin (2):
- PH02Gene10293
- PH02Gene34108

MapMan bin: External stimuli response > symbiont > symbiosis signalling pathway > LysM receptor kinase (NFR1/LYK3)
Identifier: 26.10.1.1
Parent bin: External stimuli response > symbiont > symbiosis signalling pathway
